Pentose phosphate pathway in Pseudomonas mangrovi

Class: Carbohydrate degradation. Proteins placed by automatic annotation (unreviewed entries).

Sub-pathway: D-ribose 5-phosphate from D-ribulose 5-phosphate (non-oxidative stage)
Step 1 of 1: ribose-5-phosphate isomerase (EC 5.3.1.6). Genes: rpiA (DBO85_17460, A0A2T5P5L0)
  aldehydo-D-ribose 5-phosphate = D-ribulose 5-phosphate [RHEA:14657]

Sub-pathway: D-glyceraldehyde 3-phosphate and beta-D-fructose 6-phosphate from D-ribose 5-phosphate and D-xylulose 5-phosphate (non-oxidative stage)
Step 2 of 3: transaldolase (EC 2.2.1.2). Genes: tal (DBO85_14500, A0A2T5P741)
  D-sedoheptulose 7-phosphate + D-glyceraldehyde 3-phosphate = D-erythrose 4-phosphate + beta-D-fructose 6-phosphate [RHEA:17053]

Sub-pathway: D-ribulose 5-phosphate from D-glucose 6-phosphate (oxidative stage)
Step 1 of 3: glucose-6-phosphate dehydrogenase (NADP(+)) (EC 1.1.1.49); glucose-6-phosphate dehydrogenase [NAD(P)(+)] (EC 1.1.1.363). Genes: zwf (DBO85_17875, A0A2T5P5U0)
  D-glucose 6-phosphate + NADP(+) = 6-phospho-D-glucono-1,5-lactone + NADPH + H(+) [RHEA:15841]
Step 2 of 3: 6-phosphogluconolactonase (EC 3.1.1.31). Genes: DBO85_18155 (A0A2T5P4Q0)
  6-phospho-D-glucono-1,5-lactone + H2O = 6-phospho-D-gluconate + H(+) [RHEA:12556]
